F775_04088 targets
Aegilops tauschii, PlantRegMap

Method: promoter scan with the factor's binding motif, no further support

Genes with the motif in their promoter (339):
EPlATAG00000002365, F775_07217, F775_17886, F775_31860, F775_31995, F775_03115, F775_10630, EPlATAG00000001485, F775_31854, F775_21862, F775_42855, F775_10222, F775_02571, F775_15645, F775_43324, F775_30098, F775_08614, F775_11309, F775_18834, F775_24274, F775_14596, F775_17361, F775_01479, F775_02003, F775_18986,
F775_10925, EPlATAG00000001934, F775_04145, F775_26228, F775_01789, F775_26501, EPlATAG00000001389, F775_19624, F775_16437, F775_32107, EPlATAG00000000730, F775_16382, EPlATAG00000000293, F775_43717, F775_29506, F775_43449, F775_06477, F775_15087, F775_26569, F775_02931, F775_00258, F775_08200, F775_03844, F775_14966, F775_02683,
F775_23750, F775_24193, EPlATAG00000003043, F775_09454, F775_06839, EPlATAG00000000472, F775_07942, F775_31482, EPlATAG00000010034, F775_11113, F775_07522, F775_09585, F775_25082, F775_08830, F775_01876, F775_17424, F775_27316, F775_15057, F775_52609, F775_21296, F775_13153, F775_14039, F775_11343, F775_00279, F775_07606,
F775_26307, F775_22669, F775_44087, F775_24714, F775_01959, F775_03943, F775_32665, F775_08267, F775_23023, F775_33061, F775_16684, F775_04434, F775_12949, F775_16169, F775_02126, F775_05148, F775_23152, F775_03802, F775_52068, EPlATAG00000010078, F775_32138, F775_22029, F775_20209, F775_24358, F775_24521,
F775_07053, F775_18916, F775_26061, F775_12775, F775_23809, F775_32967, F775_07421, F775_03411, F775_23360, F775_19943, F775_07801, F775_26771, F775_31193, EPlATAG00000000753, F775_26129, F775_18331, F775_21869, F775_33103, F775_24959, F775_42494, F775_29210, F775_15616, F775_32007, F775_30378, F775_24322,
F775_29669, F775_21538, F775_10716, F775_07369, F775_31695, F775_11891, F775_10579, F775_07216, F775_16598, F775_26422, F775_08546, F775_17875, F775_29590, F775_14040, F775_08137, F775_16908, F775_33086, F775_31654, F775_20955, F775_21085, F775_43082, F775_32660, F775_19708, F775_31418, F775_11196,
F775_29727, F775_32031, F775_11147, F775_43862, EPlATAG00000000129, F775_16722, F775_00941, F775_28708, F775_22228, F775_08256, F775_25095, F775_15307, F775_25530, F775_24464, F775_00400, F775_22109, F775_19541, F775_25581, F775_33161, F775_20364, F775_03898, F775_18913, F775_43903, F775_20288, F775_21424,
F775_07887, F775_25686, F775_06180, F775_18194, F775_00378, F775_10356, F775_13917, F775_17296, F775_08748, F775_52230, F775_31735, F775_24067, F775_11042, F775_05172, F775_22900, F775_31332, F775_03471, F775_32717, F775_12565, F775_15987, F775_14099, F775_04140, F775_01486, F775_18148, F775_01508,
EPlATAG00000000163, F775_26851, F775_10781, F775_15750, F775_16247, F775_12125, F775_43518, F775_14772, F775_26141, F775_43392, F775_31736, F775_02263, EPlATAG00000000713, F775_31842, F775_21837, F775_16564, F775_52046, F775_33167, F775_19388, F775_22045, F775_21702, F775_27409, F775_05737, F775_00073, F775_27268,
F775_42531, F775_09128, F775_28024, F775_26762, F775_01811, EPlATAG00000001400, F775_11625, F775_43508, F775_04593, F775_06410, F775_01662, EPlATAG00000001434, F775_05260, EPlATAG00000000330, F775_19053, F775_14092, F775_43105, F775_43982, EPlATAG00000000131, F775_42933, F775_02406, F775_05511, F775_27789, F775_14575, F775_02899,
F775_28083, F775_31709, F775_11850, F775_09055, F775_14236, F775_20818, F775_30442, F775_29512, F775_29953, F775_32275, F775_02387, F775_14223, F775_12062, F775_11528, F775_52168, F775_24985, F775_24490, F775_21165, F775_22366, F775_13804, F775_30137, F775_11815, F775_07233, F775_07375, F775_24334,
F775_13452, EPlATAG00000000386, F775_43023, F775_52204, F775_02868, F775_29754, F775_22797, F775_13049, F775_20969, F775_00138, F775_08381, EPlATAG00000000930, F775_04657, F775_24979, F775_12922, F775_00655, F775_12511, F775_29401, F775_17937, F775_24082, F775_28764, F775_15258, F775_00523, F775_52529, F775_32950,
F775_19519, F775_21551, F775_12517, F775_32217, EPlATAG00000001296, F775_52220, F775_17405, F775_20040, F775_00608, F775_16857, F775_00880, F775_04716, F775_10425, F775_10128, F775_52423, F775_42493, F775_07931, F775_27264, F775_42412, F775_16001, F775_17657, EPlATAG00000001265, F775_32279, F775_16444, F775_32919,
F775_06135, F775_11294, F775_00277, F775_26243, F775_52432, F775_31672, F775_03963, F775_01410, F775_16738, F775_12569, F775_17425, F775_20489, F775_17702, F775_08347
